A KEGG organism pathway
Organism: Pseudodesulfovibrio indicus (Prokaryotes > Bacteria > Thermodesulfobacteriota > Pseudodesulfovibrio)
Derived from the reference map by orthology, which does not show that the pathway is active here.
Only part of this genome's gene assignments is listed here.

Reactions:
Acetylene => Ethylene. Acetylene + Reduced ferredoxin + 2 H+ + ATP + H2O <=> Ethylene + Oxidized ferredoxin + ADP + Orthophosphate (R05496, EC 1.18.6.1). Catalysed by nitrogenase iron protein NifH: nifH (AWY79_07530).

Name of this pathway: Chloroalkane and chloroalkene degradation - Pseudodesulfovibrio indicus
KEGG pathway dej00625
Class: Metabolism > Xenobiotics biodegradation and metabolism
